LPS core biosynthesis in Gallaecimonas pentaromativorans

Class: Bacterial outer membrane biogenesis. Proteins placed by automatic annotation (unreviewed entries).

Member: D-glycero-beta-D-manno-heptose 1-phosphate adenylyltransferase (EC 2.7.7.70); D-glycero-beta-D-manno-heptose-7-phosphate kinase (EC 2.7.1.167). Genes: hldE (EDC28_103339, A0A3N1PJC5)
  D-glycero-beta-D-manno-heptose 1-phosphate + ATP + H(+) = ADP-D-glycero-beta-D-manno-heptose + diphosphate [RHEA:27465]
  D-glycero-beta-D-manno-heptose 7-phosphate + ATP = D-glycero-beta-D-manno-heptose 1,7-bisphosphate + ADP + H(+) [RHEA:27473]
Member: lipid IVA 3-deoxy-D-manno-octulosonic acid transferase (EC 2.4.99.12). Genes: EDC28_103338 (A0A3N1P9R8)
  lipid IVA (E. coli) + CMP-3-deoxy-beta-D-manno-octulosonate = alpha-Kdo-(2->6)-lipid IVA (E. coli) + CMP + H(+) [RHEA:28066]
Member: 3-deoxy-D-manno-octulosonic acid kinase (EC 2.7.1.166). Genes: kdkA (EDC28_103329, A0A3N1PJB7)
  an alpha-Kdo-(2->6)-lipid IVA + ATP = a 4-O-phospho-alpha-Kdo-(2->6)-lipid IVA + ADP + H(+) [RHEA:74271]
